Butanoate metabolism in Lactobacillus versmoldensis DSM 14857 KCTC 3814
Subsystem of AGORA2 Lactobacillus versmoldensis DSM 14857 KCTC 3814, a genome-scale metabolic model of Lactobacillus versmoldensis DSM 14857 KCTC 3814, version 2.01. It holds 6 reactions and 5 genes.
Reactions are grouped by the subsystem they have in other AGORA2 strains.

1. acetolactate decarboxylase, EC 4.1.1.5
   (S)-2-Acetolactate + proton -> (R)-Acetoin + Carbon dioxide  (cytoplasm)
   Genes: FC27_RS08265

2. R R butanediol dehydrogenase, EC 1.1.1.4
   R R 2 3 Butanediol + Nicotinamide adenine dinucleotide <-> (R)-Acetoin + proton + Nicotinamide adenine dinucleotide - reduced  (cytoplasm)
   Genes: FC27_RS05845

3. acyl-CoA dehydrogenase (butanoyl-CoA), EC 1.3.8.1
   crotonoyl-CoA(4-) + proton + Nicotinamide adenine dinucleotide - reduced <-> Butanoyl-CoA + Nicotinamide adenine dinucleotide  (cytoplasm)
   Genes: FC27_RS05310

4. acetoacetyl-CoA reductase reversible
   Acetoacetyl-CoA + proton + Nicotinamide adenine dinucleotide phosphate - reduced -> (S)-3-hydroxybutanoyl-CoA(4-) + Nicotinamide adenine dinucleotide phosphate  (cytoplasm)
   Genes: FC27_RS02290

5. succinate-semialdehyde dehydrogenase (NAD), reversible, EC 1.2.1.16, 1.2.1.24
   Water + Nicotinamide adenine dinucleotide + Succinic semialdehyde <-> 2 proton + Nicotinamide adenine dinucleotide - reduced + Succinate  (cytoplasm)
   Genes: FC27_RS05285

6. succinate-semialdehyde dehydrogenase (NADP), reversible, EC 1.2.1.16
   Water + Nicotinamide adenine dinucleotide phosphate + Succinic semialdehyde <-> 2 proton + Nicotinamide adenine dinucleotide phosphate - reduced + Succinate  (cytoplasm)
   Genes: FC27_RS05285